EMBL GEMs Jannaschia faecimaris DSM 100420: Membrane Lipid Metabolism
Organism: Jannaschia faecimaris DSM 100420
54 reactions and 33 genes.
The model file names no subsystems; reactions are grouped by the subsystem or pathway that their identifiers have in BiGG, VMH, KEGG or MetaCyc, so a group may be only a fragment of its pathway.

1. Acyl-CoA dehydrogenase (butanoyl-CoA) (ACOAD1f), EC 1.3.99.3
   Butanoyl-CoA + FAD <-> Crotonoyl-CoA + FADH2  (cytosol)
   Genes: WP_092644011.1 or WP_092645324.1 or WP_092645799.1 or WP_092645801.1 or WP_092647661.1 or WP_092647862.1

2. 3-hydroxyacyl-CoA dehydratase (3-hydroxybutanoyl-CoA) (ECOAH1), EC 4.2.1.55
   (S)-3-Hydroxybutanoyl-CoA <-> Crotonoyl-CoA + H2O  (cytosol)
   Genes: WP_092644823.1 or WP_092645795.1 or WP_092646687.1 or WP_092647852.1

3. Acyl-CoA dehydrogenase (hexanoyl-CoA) (ACOAD2f), EC 1.3.99.3
   FAD + Hexanoyl-CoA (n-C6:0CoA) <-> FADH2 + Trans-Hex-2-enoyl-CoA  (cytosol)
   Genes: WP_092644011.1 or WP_092645324.1 or WP_092645799.1 or WP_092645801.1 or WP_092647661.1 or WP_092647862.1

4. 3-hydroxyacyl-CoA dehydratase (3-hydroxyhexanoyl-CoA) (ECOAH2), EC 4.2.1.74
   (S)-3-Hydroxyhexanoyl-CoA <-> H2O + Trans-Hex-2-enoyl-CoA  (cytosol)
   Genes: WP_092644823.1 or WP_092646687.1 or WP_092647852.1

5. Acyl-CoA dehydrogenase (octanoyl-CoA) (ACOAD3f), EC 1.3.99.3
   FAD + Octanoyl-CoA (n-C8:0CoA) <-> FADH2 + Trans-Oct-2-enoyl-CoA  (cytosol)
   Genes: WP_092644011.1 or WP_092645324.1 or WP_092645799.1 or WP_092645801.1 or WP_092647862.1

6. 3-hydroxyacyl-CoA dehydratase (3-hydroxyoctanoyl-CoA) (ECOAH3), EC 4.2.1.74
   (S)-3-Hydroxyoctanoyl-CoA <-> H2O + Trans-Oct-2-enoyl-CoA  (cytosol)
   Genes: WP_092644823.1 or WP_092646687.1 or WP_092647852.1

7. Acyl-CoA dehydrogenase (dodecanoyl-CoA) (ACOAD5f), EC 1.3.99.3
   Dodecanoyl-CoA (n-C12:0CoA) + FAD -> Trans-Dodec-2-enoyl-CoA + FADH2  (cytosol)
   Genes: WP_092644011.1 or WP_092645324.1 or WP_092645799.1 or WP_092645801.1 or WP_092647862.1

8. 3-hydroxyacyl-CoA dehydratase (3-hydroxydodecanoyl-CoA) (ECOAH5), EC 4.2.1.74
   (S)-3-Hydroxydodecanoyl-CoA <-> Trans-Dodec-2-enoyl-CoA + H2O  (cytosol)
   Genes: WP_092644823.1 or WP_092646687.1 or WP_092647852.1

9. Acyl-CoA dehydrogenase (tetradecanoyl-CoA) (ACOAD6f), EC 1.3.99.3
   FAD + Tetradecanoyl-CoA (n-C14:0CoA) <-> FADH2 + Trans-Tetradec-2-enoyl-CoA  (cytosol)
   Genes: WP_092644011.1 or WP_092645324.1 or WP_092645799.1 or WP_092645801.1 or WP_092647862.1

10. 3-cis-2-trans-enoyl-CoA isomerase (CTECOAI6), EC 5.3.3.8
   Tetradecenoyl-CoA (n-C14:1CoA) <-> Trans-Tetradec-2-enoyl-CoA  (cytosol)
   Genes: WP_092643528.1 or WP_092646687.1 or WP_092647852.1

11. 3-hydroxyacyl-CoA dehydratase (3-hydroxytetradecanoyl-CoA) (ECOAH6), EC 4.2.1.74
   (S)-3-Hydroxytetradecanoyl-CoA <-> H2O + Trans-Tetradec-2-enoyl-CoA  (cytosol)
   Genes: WP_092644823.1 or WP_092646687.1 or WP_092647852.1

12. Acyl-CoA dehydrogenase (octadecanoyl-CoA) (ACOAD8f)
   FAD + Stearoyl-CoA (n-C18:0CoA) <-> FADH2 + Trans-Octadec-2-enoyl-CoA  (cytosol)
   Genes: WP_092644011.1 or WP_092645324.1 or WP_092645799.1 or WP_092645801.1 or WP_092647862.1

13. 3-cis-2-trans-enoyl-CoA isomerase (CTECOAI8), EC 5.3.3.8
   Octadecenoyl-CoA (n-C18:1CoA) <-> Trans-Octadec-2-enoyl-CoA  (cytosol)
   Genes: WP_092643528.1 or WP_092646687.1 or WP_092647852.1

14. 3-hydroxyacyl-CoA dehydratase (3-hydroxyoctadecanoyl-CoA) (ECOAH8), EC 4.2.1.134
   (S)-3-Hydroxyoctadecanoyl-CoA <-> H2O + Trans-Octadec-2-enoyl-CoA  (cytosol)
   Genes: WP_092646687.1 or WP_092647852.1

15. 3-cis-2-trans-enoyl-CoA isomerase (CTECOAI7), EC 5.3.3.8
   Hexadecenoyl-CoA (n-C16:1CoA) <-> Trans-Hexadec-2-enoyl-CoA  (cytosol)
   Genes: WP_092643528.1 or WP_092646687.1 or WP_092647852.1

16. Acyl-CoA dehydrogenase (hexadecanoyl-CoA) (ACOAD7f), EC 1.3.99.3
   FAD + Palmitoyl-CoA (n-C16:0CoA) <-> FADH2 + Trans-Hexadec-2-enoyl-CoA  (cytosol)
   Genes: WP_092644011.1 or WP_092645324.1 or WP_092645799.1 or WP_092645801.1 or WP_092647862.1

17. 3-hydroxyacyl-CoA dehydratase (3-hydroxyhexadecanoyl-CoA) (ECOAH7), EC 4.2.1.74
   (S)-3-Hydroxyhexadecanoyl-CoA <-> H2O + Trans-Hexadec-2-enoyl-CoA  (cytosol)
   Genes: WP_092644823.1 or WP_092646687.1 or WP_092647852.1

18. Acetyl-CoA C-acetyltransferase (ACACT1r), EC 2.3.1.9
   2 Acetyl-CoA <-> Acetoacetyl-CoA + CoA  (cytosol)
   Genes: WP_092642888.1 or WP_092644005.1 or WP_092644788.1 or WP_092647616.1

19. 3-hydroxyacyl-CoA dehydrogenase (acetoacetyl-CoA) (HACD1), EC 1.1.1.35
   Acetoacetyl-CoA + H+ + NADH <-> (S)-3-Hydroxybutanoyl-CoA + NAD+  (cytosol)
   Genes: WP_092647669.1

20. 3-hydroxyacyl-CoA dehydrogenase (acetoacetyl-CoA) (HACD1i), EC 1.1.1.35
   (S)-3-Hydroxybutanoyl-CoA + NAD+ -> Acetoacetyl-CoA + H+ + NADH  (cytosol)
   Genes: WP_092643227.1 or WP_092643528.1 or WP_092645795.1

21. 3-ketoacyl-CoA thiolase (KAT1), EC 2.3.1.9
   Acetoacetyl-CoA + CoA -> 2 Acetyl-CoA  (cytosol)
   Genes: WP_092644780.1

22. Acetyl-CoA C-acyltransferase (butanoyl-CoA) (r) (ACACT2r), EC 2.3.1.9
   Acetyl-CoA + Butanoyl-CoA <-> 3-Oxohexanoyl-CoA + CoA  (cytosol)
   Genes: WP_092642888.1 or WP_092644005.1

23. 3-hydroxyacyl-CoA dehydrogenase (3-oxohexanoyl-CoA) (HACD2), EC 1.1.1.35
   3-Oxohexanoyl-CoA + H+ + NADH <-> (S)-3-Hydroxyhexanoyl-CoA + NAD+  (cytosol)
   Genes: WP_092647669.1

24. 3-hydroxyacyl-CoA dehydrogenase (3-oxohexanoyl-CoA) (HACD2i), EC 1.1.1.35
   (S)-3-Hydroxyhexanoyl-CoA + NAD+ -> 3-Oxohexanoyl-CoA + H+ + NADH  (cytosol)
   Genes: WP_092643227.1 or WP_092643528.1

25. Acetyl-CoA C-acyltransferase (hexanoyl-CoA) (r) (ACACT3r), EC 2.3.1.9
   Acetyl-CoA + Hexanoyl-CoA (n-C6:0CoA) <-> 3-Oxooctanoyl-CoA + CoA  (cytosol)
   Genes: WP_092644005.1

26. 3-hydroxyacyl-CoA dehydrogenase (3-oxooctanoyl-CoA) (HACD3), EC 1.1.1.35
   3-Oxooctanoyl-CoA + H+ + NADH <-> (S)-3-Hydroxyoctanoyl-CoA + NAD+  (cytosol)
   Genes: WP_092647669.1

27. 3-hydroxyacyl-CoA dehydrogenase (3-oxooctanoyl-CoA) (HACD3i), EC 1.1.1.35
   (S)-3-Hydroxyoctanoyl-CoA + NAD+ -> 3-Oxooctanoyl-CoA + H+ + NADH  (cytosol)
   Genes: WP_092643227.1 or WP_092643528.1

28. Acetyl-CoA C-acyltransferase (octanoyl-CoA) (r) (ACACT4r), EC 2.3.1.9
   Acetyl-CoA + Octanoyl-CoA (n-C8:0CoA) <-> 3-Oxodecanoyl-CoA + CoA  (cytosol)
   Genes: WP_092644005.1

29. 3-hydroxyacyl-CoA dehydrogenase (3-oxodecanoyl-CoA) (HACD4), EC 1.1.1.35
   3-Oxodecanoyl-CoA + H+ + NADH <-> (S)-3-Hydroxydecanoyl-CoA + NAD+  (cytosol)
   Genes: WP_092647669.1

30. 3-hydroxyacyl-CoA dehydratase (3-hydroxydecanoyl-CoA) (ECOAH4), EC 4.2.1.74
   (S)-3-Hydroxydecanoyl-CoA <-> Trans-Dec-2-enoyl-CoA + H2O  (cytosol)
   Genes: WP_092644823.1 or WP_092646687.1 or WP_092647852.1

31. Acyl-CoA dehydrogenase (decanoyl-CoA) (ACOAD4f), EC 1.3.99.3
   Decanoyl-CoA (n-C10:0CoA) + FAD <-> Trans-Dec-2-enoyl-CoA + FADH2  (cytosol)
   Genes: WP_092644011.1 or WP_092645324.1 or WP_092645799.1 or WP_092645801.1 or WP_092647862.1

32. 3-hydroxyacyl-CoA dehydrogenase (3-oxodecanoyl-CoA) (HACD4i), EC 1.1.1.35
   (S)-3-Hydroxydecanoyl-CoA + NAD+ -> 3-Oxodecanoyl-CoA + H+ + NADH  (cytosol)
   Genes: WP_092643227.1 or WP_092643528.1

33. Acetyl-CoA C-acyltransferase (dodecanoyl-CoA) (r) (ACACT6r), EC 2.3.1.9
   Acetyl-CoA + Dodecanoyl-CoA (n-C12:0CoA) <-> 3-Oxotetradecanoyl-CoA + CoA  (cytosol)
   Genes: WP_092644005.1

34. 3-hydroxyacyl-CoA dehydrogenase (3-oxotetradecanoyl-CoA) (HACD6), EC 1.1.1.35
   3-Oxotetradecanoyl-CoA + H+ + NADH <-> (S)-3-Hydroxytetradecanoyl-CoA + NAD+  (cytosol)
   Genes: WP_092647669.1

35. 3-hydroxyacyl-CoA dehydrogenase (3-oxotetradecanoyl-CoA) (HACD6i), EC 1.1.1.35
   (S)-3-Hydroxytetradecanoyl-CoA + NAD+ -> 3-Oxotetradecanoyl-CoA + H+ + NADH  (cytosol)
   Genes: WP_092643227.1 or WP_092643528.1

36. Acetyl-CoA C-acyltransferase (tetradecanoyl-CoA) (r) (ACACT7r), EC 2.3.1.9
   Acetyl-CoA + Tetradecanoyl-CoA (n-C14:0CoA) <-> 3-Oxohexadecanoyl-CoA + CoA  (cytosol)
   Genes: WP_092644005.1

37. 3-hydroxyacyl-CoA dehydrogenase (3-oxohexadecanoyl-CoA) (HACD7), EC 1.1.1.35
   3-Oxohexadecanoyl-CoA + H+ + NADH <-> (S)-3-Hydroxyhexadecanoyl-CoA + NAD+  (cytosol)
   Genes: WP_092647669.1

38. 3-hydroxyacyl-CoA dehydrogenase (3-oxohexadecanoyl-CoA) (HACD7i), EC 1.1.1.35
   (S)-3-Hydroxyhexadecanoyl-CoA + NAD+ -> 3-Oxohexadecanoyl-CoA + H+ + NADH  (cytosol)
   Genes: WP_092643227.1 or WP_092643528.1

39. Acetyl-CoA acyltransferase (hexadecanoyl-CoA), (r) (ACACT8r)
   3-Oxooctadecanoyl-CoA + CoA <-> Acetyl-CoA + Palmitoyl-CoA (n-C16:0CoA)  (cytosol)
   Genes: WP_092644005.1

40. Acetyl-CoA carboxylase (ACCOAC), EC 6.4.1.2
   Acetyl-CoA + ATP + Bicarbonate -> ADP + H+ + Malonyl-CoA + Phosphate  (cytosol)
   Genes: WP_092640915.1 and WP_092642469.1 and WP_092645635.1 and WP_092645637.1

41. Malonyl-CoA-ACP transacylase (MCOATA), EC 2.3.1.86
   Acyl carrier protein + Malonyl-CoA <-> CoA + Malonyl-[acyl-carrier protein]  (cytosol)
   Genes: WP_092646102.1

42. Fatty acid biosynthesis (n-C12:0) (C120SN)
   Acetoacetyl-ACP + 14 H+ + 4 Malonyl-[acyl-carrier protein] + 10 NADPH -> 4 Acyl carrier protein + 4 CO2 + Dodecanoyl-ACP (n-C12:0ACP) + 5 H2O + 10 NADP+  (cytosol)
   Genes: (WP_092643569.1 and WP_092643575.1 and WP_092646100.1 and WP_092646447.1) or (WP_092643569.1 and WP_092646100.1 and WP_092646323.1 and WP_092646447.1)

43. Acetyl-CoA ACP transacylase (ACOATA), EC 2.3.1.86
   Acyl carrier protein + Acetyl-CoA <-> Acetyl-ACP + CoA  (cytosol)
   Genes: WP_092643575.1 or WP_092645211.1 or WP_092646323.1 or (WP_092645211.1 and WP_092646098.1)

44. Beta-ketoacyl-ACP synthase (KAS14), EC 2.3.1.86
   Acetyl-ACP + H+ + Malonyl-[acyl-carrier protein] -> Acyl carrier protein + Acetoacetyl-ACP + CO2  (cytosol)
   Genes: WP_092643575.1 or WP_092644190.1 or WP_092645211.1 or WP_092646323.1 or (WP_092644190.1 and WP_092645211.1)

45. Fatty acid biosynthesis (n-C14:0) (C140SN)
   Acetoacetyl-ACP + 17 H+ + 5 Malonyl-[acyl-carrier protein] + 12 NADPH -> 5 Acyl carrier protein + 5 CO2 + 6 H2O + Myristoyl-ACP (n-C14:0ACP) + 12 NADP+  (cytosol)
   Genes: (WP_092643569.1 and WP_092643575.1 and WP_092646100.1 and WP_092646447.1) or (WP_092643569.1 and WP_092646100.1 and WP_092646323.1 and WP_092646447.1)

46. Fatty acid biosynthesis (n-C16:0) (C160SN)
   Acetoacetyl-ACP + 20 H+ + 6 Malonyl-[acyl-carrier protein] + 14 NADPH -> 6 Acyl carrier protein + 6 CO2 + 7 H2O + 14 NADP+ + Palmitoyl-ACP (n-C16:0ACP)  (cytosol)
   Genes: (WP_092643569.1 and WP_092643575.1 and WP_092646100.1 and WP_092646447.1) or (WP_092643569.1 and WP_092646100.1 and WP_092646323.1 and WP_092646447.1)

47. 3-hydroxy-myristoyl-ACP synthesis (KAS16)
   Dodecanoyl-ACP (n-C12:0ACP) + 2 H+ + Malonyl-[acyl-carrier protein] + NADPH -> (R)-3-Hydroxytetradecanoyl-[acyl-carrier protein] + Acyl carrier protein + CO2 + NADP+  (cytosol)
   Genes: (WP_092643575.1 and WP_092646100.1) or (WP_092646100.1 and WP_092646323.1) or (WP_092642894.1 and WP_092644190.1 and WP_092645211.1) or (WP_092644190.1 and WP_092645211.1 and WP_092646866.1)

48. Beta-ketoacyl-ACP synthase (2) (KAS15), EC 2.3.1.180
   Acetyl-CoA + H+ + Malonyl-[acyl-carrier protein] -> Acetoacetyl-ACP + CO2 + CoA  (cytosol)
   Genes: WP_092645211.1 or WP_092646323.1 or (WP_092644190.1 and WP_092645211.1)

49. Malonyl-ACP decarboxylase (MACPD), EC 4.1.1.87
   H+ + Malonyl-[acyl-carrier protein] -> Acetyl-ACP + CO2  (cytosol)
   Genes: WP_092643575.1 or WP_092644190.1 or WP_092645211.1 or WP_092646323.1

50. Acetyl-CoA C-acyltransferase (decanoyl-CoA) (r) (ACACT5r), EC 2.3.1.9
   3-Oxododecanoyl-CoA + CoA -> Acetyl-CoA + Decanoyl-CoA (n-C10:0CoA)  (cytosol)
   Genes: WP_092644005.1

51. 3-hydroxyacyl-CoA dehydrogenase (3-oxododecanoyl-CoA) (HACD5), EC 1.1.1.35
   3-Oxododecanoyl-CoA + H+ + NADH <-> (S)-3-Hydroxydodecanoyl-CoA + NAD+  (cytosol)
   Genes: WP_092647669.1

52. 3-hydroxyacyl-CoA dehydrogenase (3-oxododecanoyl-CoA) (HACD5i), EC 1.1.1.35
   (S)-3-Hydroxydodecanoyl-CoA + NAD+ -> 3-Oxododecanoyl-CoA + H+ + NADH  (cytosol)
   Genes: WP_092643227.1 or WP_092643528.1

53. 3-hydroxyacyl-CoA dehydrogenase (3-oxooctadecanoyl-CoA), peroxisomal (HACD8), EC 1.1.1.35
   3-Oxooctadecanoyl-CoA + H+ + NADH <-> (S)-3-Hydroxyoctadecanoyl-CoA + NAD+  (cytosol)
   Genes: WP_092647669.1

54. 3-hydroxyacyl-CoA dehydrogenase (3-oxooctadecanoyl-CoA) (HACD8i), EC 1.1.1.35
   (S)-3-Hydroxyoctadecanoyl-CoA + NAD+ -> 3-Oxooctadecanoyl-CoA + H+ + NADH  (cytosol)
   Genes: WP_092643528.1

Genes: WP_092642888.1, WP_092644005.1, WP_092644788.1, WP_092647616.1, WP_092640915.1, WP_092642469.1, WP_092645635.1, WP_092645637.1, WP_092644011.1, WP_092645324.1, WP_092645799.1, WP_092645801.1, WP_092647661.1, WP_092647862.1, WP_092643575.1, WP_092645211.1, WP_092646323.1, WP_092646098.1, WP_092643569.1, WP_092646100.1, WP_092646447.1, WP_092643528.1, WP_092646687.1, WP_092647852.1, WP_092644823.1, WP_092645795.1, WP_092647669.1, WP_092643227.1, WP_092644190.1, WP_092642894.1, WP_092646866.1, WP_092644780.1, WP_092646102.1